# Protein modification > glycosylation > O-linked glycosylation > serine/threonine O-linked glycosylation > N-acetylglucosamine transferase (SEC)

Organism: Zostera marina
Source: MapMan bin assignment (PLAZA 5.0)

Genes assigned to this bin (1):
- Zosma02g13080

Identifier: 18.1.2.2.2
Parent bin: Protein modification > glycosylation > O-linked glycosylation > serine/threonine O-linked glycosylation
